Pathway: Vitamin digestion and absorption - Xenia sp. Carnegie-2017 (soft corals)
KEGG pathway xen04977
Organism: Xenia sp. Carnegie-2017 (soft corals) (Eukaryotes > Animals > other Eumetazoa > Cnidarians)
The steps and any description are KEGG's general ones. This genome's genes are matched to them by orthology.
Only part of this genome's gene assignments is listed here.
Class: Organismal Systems > Digestive system

Vitamins are a diverse and chemically unrelated group of organic substances that share a common feature of being essential for normal health and well-being. They catalyze numerous biochemical reactions. Because humans and other mammals cannot synthesize these compounds (except for some synthesis of niacin), they must obtain them from exogenous sources via intestinal absorption. Vitamins are classified based on their solubility in water or fat. Most of the water-soluble vitamins are transported across the small intestinal membrane by carrier-mediated mechanisms, but vitamin B12, cobalamin, is transported by a receptor-mediated mechanism. Intestinal absorption of fat-soluble vitamins requires all of the processes needed for fat absorption. After digestion, these vitamins and the products of pancreatic hydrolysis of triglycerides (TG) are emulsified by bile salts to form mixed micelles which are taken up by intestinal enterocytes and incorporated into chylomicrons (CM). CM are then secreted into the lymphatic system, and finally moves into the plasma.

Interactions and regulation (reference wiring, genes placed by orthology):
* Cyanocobalamin/Methylcobalamin/Cobamide coenzyme binds 124442138 [MMACHC].

Genes:
* 124446359: biotinidase [K01435; EC 3.5.1.12]
* 124446253: ATP-binding cassette, subfamily C (CFTR/MRP), member 1 [K05665; EC 7.6.2.3]
* 124441348: lysosomal cobalamin transporter ABCD4-like [K05678; EC 7.6.2.8]
* 124445978: sodium-dependent multivitamin transporter-like [K14386]
* 124446653: sodium-dependent multivitamin transporter-like [K14386]
* 124446786: sodium-dependent multivitamin transporter-like [K14386]
* 124438437: putative N-acetylated-alpha-linked acidic dipeptidase isoform X1 [K14592; EC 3.4.17.21]
* 124439058: N-acetylated-alpha-linked acidic dipeptidase 2-like [K14592; EC 3.4.17.21]
* 124445060: solute carrier family 19 (thiamine transporter), member 2/3 [K14610]
* 124433447: LOW QUALITY PROTEIN: proton-coupled folate transporter-like [K14613]
* 124435647: proton-coupled folate transporter-like [K14613]
* 124433659: probable lysosomal cobalamin transporter isoform X1 [K14617]
* 124442138: cyanocobalamin reductase (cyanide-eliminating) / alkylcobalamin dealkylase [K14618; EC 1.16.1.6, 2.5.1.151]
* 124437434: riboflavin transporter 2-like [K14620]
